IMP biosynthesis via de novo pathway in Occultella aeris

Class: Purine metabolism. Proteins placed by automatic annotation (unreviewed entries).

Sub-pathway: IMP from 5-formamido-1-(5-phospho-D-ribosyl)imidazole-4-carboxamide
Step 1 of 1: IMP cyclohydrolase (EC 3.5.4.10); phosphoribosylaminoimidazolecarboxamide formyltransferase (EC 2.1.2.3). Genes: purH (HALOF300_03054, A0A7M4DLN7)
  IMP + H2O = 5-formamido-1-(5-phospho-D-ribosyl)imidazole-4-carboxamide [RHEA:18445]
  (6R)-10-formyltetrahydrofolate + 5-amino-1-(5-phospho-beta-D-ribosyl)imidazole-4-carboxamide = 5-formamido-1-(5-phospho-D-ribosyl)imidazole-4-carboxamide + (6S)-5,6,7,8-tetrahydrofolate [RHEA:22192]

Sub-pathway: N(1)-(5-phospho-D-ribosyl)glycinamide from 5-phospho-alpha-D-ribose 1-diphosphate
Step 1 of 2: amidophosphoribosyltransferase (EC 2.4.2.14). Genes: purF (HALOF300_00967, A0A7M4DFS6)
  5-phospho-beta-D-ribosylamine + L-glutamate + diphosphate = 5-phospho-alpha-D-ribose 1-diphosphate + L-glutamine + H2O [RHEA:14905]
Step 2 of 2: phosphoribosylamine--glycine ligase (EC 6.3.4.13). Genes: purD (HALOF300_01520, A0A7M4DHC3)
  5-phospho-beta-D-ribosylamine + glycine + ATP = N(1)-(5-phospho-beta-D-ribosyl)glycinamide + ADP + phosphate + H(+) [RHEA:17453]

Sub-pathway: N(2)-formyl-N(1)-(5-phospho-D-ribosyl)glycinamide from N(1)-(5-phospho-D-ribosyl)glycinamide (10-formyl THF route)
Step 1 of 1: phosphoribosylglycinamide formyltransferase 1 (EC 2.1.2.2). Genes: purN (HALOF300_03051, A0A7M4DLN4)
  N(1)-(5-phospho-beta-D-ribosyl)glycinamide + (6R)-10-formyltetrahydrofolate = N(2)-formyl-N(1)-(5-phospho-beta-D-ribosyl)glycinamide + (6S)-5,6,7,8-tetrahydrofolate + H(+) [RHEA:15053]

Sub-pathway: 5-amino-1-(5-phospho-D-ribosyl)imidazole from N(2)-formyl-N(1)-(5-phospho-D-ribosyl)glycinamide
Step 1 of 2: phosphoribosylformylglycinamidine synthase (EC 6.3.5.3). Genes: purS (HALOF300_00625, A0A7M4DET4), purL (HALOF300_00690, A0A7M4DEZ9)
  N(2)-formyl-N(1)-(5-phospho-beta-D-ribosyl)glycinamide + L-glutamine + ATP + H2O = 2-formamido-N(1)-(5-O-phospho-beta-D-ribosyl)acetamidine + L-glutamate + ADP + phosphate + H(+) [RHEA:17129]
Step 1 of 2: phosphoribosylformylglycinamidine synthase (EC 6.3.5.3); glutaminase (EC 3.5.1.2). Genes: purQ (HALOF300_00626, A0A7M4DET5)
  N(2)-formyl-N(1)-(5-phospho-beta-D-ribosyl)glycinamide + L-glutamine + ATP + H2O = 2-formamido-N(1)-(5-O-phospho-beta-D-ribosyl)acetamidine + L-glutamate + ADP + phosphate + H(+) [RHEA:17129]
  L-glutamine + H2O = L-glutamate + NH4(+) [RHEA:15889]
Step 2 of 2: phosphoribosylformylglycinamidine cyclo-ligase (EC 6.3.3.1). Genes: purM (HALOF300_00968, A0A7M4DFS7)
  2-formamido-N(1)-(5-O-phospho-beta-D-ribosyl)acetamidine + ATP = 5-amino-1-(5-phospho-beta-D-ribosyl)imidazole + ADP + phosphate + H(+) [RHEA:23032]

Sub-pathway: 5-amino-1-(5-phospho-D-ribosyl)imidazole-4-carboxylate from 5-amino-1-(5-phospho-D-ribosyl)imidazole (N5-CAIR route)
Step 1 of 2: 5-(carboxyamino)imidazole ribonucleotide synthase (EC 6.3.4.18). Genes: purK (HALOF300_03819, A0A7M4DNT8)
  5-amino-1-(5-phospho-beta-D-ribosyl)imidazole + hydrogencarbonate + ATP = 5-carboxyamino-1-(5-phospho-D-ribosyl)imidazole + ADP + phosphate + 2 H(+) [RHEA:19317]
Step 2 of 2: 5-(carboxyamino)imidazole ribonucleotide mutase (EC 5.4.99.18). Genes: purE (HALOF300_03820, A0A7M4DNT9)
  5-carboxyamino-1-(5-phospho-D-ribosyl)imidazole + H(+) = 5-amino-1-(5-phospho-D-ribosyl)imidazole-4-carboxylate [RHEA:13193]

Sub-pathway: 5-amino-1-(5-phospho-D-ribosyl)imidazole-4-carboxamide from 5-amino-1-(5-phospho-D-ribosyl)imidazole-4-carboxylate
Step 1 of 2: phosphoribosylaminoimidazolesuccinocarboxamide synthase (EC 6.3.2.6). Genes: purC (HALOF300_00623, A0A7M4DET2)
  5-amino-1-(5-phospho-D-ribosyl)imidazole-4-carboxylate + L-aspartate + ATP = (2S)-2-[5-amino-1-(5-phospho-beta-D-ribosyl)imidazole-4-carboxamido]succinate + ADP + phosphate + 2 H(+) [RHEA:22628]

Sub-pathway: formate from 10-formyl-5,6,7,8-tetrahydrofolate
Step 1 of 1: formyltetrahydrofolate deformylase (EC 3.5.1.10). Genes: purU (HALOF300_03064, A0A7M4DLP7)
  (6R)-10-formyltetrahydrofolate + H2O = (6S)-5,6,7,8-tetrahydrofolate + formate + H(+) [RHEA:19833]
